L-serine biosynthesis in Aequoribacter fuscus

Class: Amino-acid biosynthesis. Proteins placed by automatic annotation (unreviewed entries).

Sub-pathway: L-serine from 3-phospho-D-glycerate
Step 1 of 3: phosphoglycerate dehydrogenase (EC 1.1.1.95); 2-oxoglutarate reductase (EC 1.1.1.399). Genes: IMCC3088_1145 (F3L153)
  (2R)-3-phosphoglycerate + NAD(+) = 3-phosphooxypyruvate + NADH + H(+) [RHEA:12641]
  (R)-2-hydroxyglutarate + NAD(+) = 2-oxoglutarate + NADH + H(+) [RHEA:49612]
Step 2 of 3: phosphoserine transaminase (EC 2.6.1.52). Genes: serC (IMCC3088_600, F3KZY8)
  O-phospho-L-serine + 2-oxoglutarate = 3-phosphooxypyruvate + L-glutamate [RHEA:14329]
  4-(phosphooxy)-L-threonine + 2-oxoglutarate = (R)-3-hydroxy-2-oxo-4-phosphooxybutanoate + L-glutamate [RHEA:16573]
